One subsystem of 2490854.3 (emmamglass/ProbioticsAndWomensHealth), a genome-scale metabolic model of Prevotella koreensis: 3 reactions and 3 genes.
The model file names no subsystems; reactions are grouped by the subsystem or pathway that their identifiers have in BiGG, VMH, KEGG or MetaCyc, so a group may be only a fragment of its pathway.
The model names genes by KEGG entries, such as cst:CLOST_0774. These are probably homologs, not this organism's own genes.

- Xylitol + NAD <-> D-Lyxulose + NADH + H+ in the cytosol. 2,3-cis-polyol(DPN) dehydrogenase (C3-5) (EC 1.1.1.9), encoded by cst:CLOST_0774.
- L-ribulose-5-phosphate <-> D-Xylulose5-phosphate in the cytosol. L-ribulose-5-phosphate 4-epimerase (EC 5.1.3.4), encoded by myr:MYRA21_3191.
- Ribitol 5-phosphate + CTP <-> CDP-ribitol + PPi in the cytosol. CTP:D-ribitol-5-phosphate cytidylyltransferase (EC 2.7.7.40), encoded by pit:PIN17_A0151.

Subsystem: Pentose and glucuronate interconversions